Phosphonate and phosphinate metabolism in Hallella faecis
Subsystem of 2841596.3 (emmamglass/ProbioticsAndWomensHealth), a genome-scale metabolic model of Hallella faecis. It holds 4 reactions and 5 genes.
The model file names no subsystems; reactions are grouped by the subsystem or pathway that their identifiers have in BiGG, VMH, KEGG or MetaCyc, so a group may be only a fragment of its pathway.
Gene identifiers with a prefix, such as zpl:ZBT109_1640, appear to be sequence matches in KEGG and can belong to other species.

reaction | equation | compartment | EC | gene rule | PMID
rxn00462_c: Phosphoenolpyruvate 2,3-phosphonomutase | 3-Phosphonopyruvate => Phosphoenolpyruvate + H+ | cytosol | 5.4.2.9 | zpl:ZBT109_1640 | -
rxn02900_c: (2-Aminoethyl)phosphonate:pyruvate aminotransferase | Ciliatine + Pyruvate <=> Phosphonoacetaldehyde + L-Alanine | cytosol | 2.6.1.37 | tde:TDE1415 or bfg:BF638R_1869 | -
rxn00228_c: Phosphonoacetate phosphonohydrolase | Fosfonet + H2O => Phosphate + Acetate + H+ | cytosol | 3.11.1.2 | smaz:LH19_15825 | -
rxn02845_c: 3-phosphonopyruvate carboxy-lyase | H+ + 3-Phosphonopyruvate => CO2 + Phosphonoacetaldehyde | cytosol | 4.1.1.82 | fsu:Fisuc_0992 | -